Cellular respiration > tricarboxylic acid cycle > mitochondrial NAD-dependent malate dehydrogenase
Fragaria vesca, MapMan bin assignment (PLAZA 5.0)

Identifier: 2.3.8
Parent bin: Cellular respiration > tricarboxylic acid cycle

Genes assigned to this bin (1):
- FvH4_3g18670
